One subsystem of Paraburkholderia_fungorum_MAG_03__testmultiplegenomes_RAST_fbamodel_SEED_model (TheMEMOLab/SalmonMicrobialGenomeAtlas_SMGA), a genome-scale metabolic model of Paraburkholderia fungorum: 29 reactions and 59 genes.
The model file names no subsystems; reactions are grouped by the subsystem or pathway that their identifiers have in BiGG, VMH, KEGG or MetaCyc, so a group may be only a fragment of its pathway.

reaction | equation | compartment | EC | gene rule | PMID
ATP:L-aspartate 4-phosphotransferase | ATP + L-Aspartate ⇌ ADP + 4-Phospho-L-aspartate | cytosol_0 | 2.7.2.4 | Paraburkholderia_fungorum_MAG_03__testmultiplegenomes.RAST.CDS.1633 | -
L-Aspartate-4-semialdehyde:NADP+ oxidoreductase (phosphorylating) | NADPH + H+ + 4-Phospho-L-aspartate → NADP + Phosphate + L-Aspartate4-semialdehyde | cytosol_0 | 1.2.1.11 | Paraburkholderia_fungorum_MAG_03__testmultiplegenomes.RAST.CDS.6437 | -
L-Homoserine:NAD+ oxidoreductase | NAD + L-Homoserine ⇌ NADH + H+ + L-Aspartate4-semialdehyde | cytosol_0 | 1.1.1.3 | Paraburkholderia_fungorum_MAG_03__testmultiplegenomes.RAST.CDS.1002 | -
L-Homoserine:NADP+ oxidoreductase | NADP + L-Homoserine ⇌ NADPH + H+ + L-Aspartate4-semialdehyde | cytosol_0 | 1.1.1.3 | Paraburkholderia_fungorum_MAG_03__testmultiplegenomes.RAST.CDS.1002 | -
Sarcosine:oxygen oxidoreductase (demethylating) | H2O + O2 + Sarcosine → H2O2 + Glycine + Formaldehyde | cytosol_0 | 1.5.3.1 | (Paraburkholderia_fungorum_MAG_03__testmultiplegenomes.RAST.CDS.1662 or Paraburkholderia_fungorum_MAG_03__testmultiplegenomes.RAST.CDS.1450) or ((Paraburkholderia_fungorum_MAG_03__testmultiplegenomes.RAST.CDS.1449 or Paraburkholderia_fungorum_MAG_03__testmultiplegenomes.RAST.CDS.1663) and (Paraburkholderia_fungorum_MAG_03__testmultiplegenomes.RAST.CDS.1661 or Paraburkholderia_fungorum_MAG_03__testmultiplegenomes.RAST.CDS.1451)) or (Paraburkholderia_fungorum_MAG_03__testmultiplegenomes.RAST.CDS.1660 or Paraburkholderia_fungorum_MAG_03__testmultiplegenomes.RAST.CDS.1452) | -
5,10-Methylenetetrahydrofolate:glycine hydroxymethyltransferase | H2O + Glycine + 5-10-Methylenetetrahydrofolate ⇌ L-Serine + Tetrahydrofolate | cytosol_0 | 2.1.2.1 | Paraburkholderia_fungorum_MAG_03__testmultiplegenomes.RAST.CDS.1460 or Paraburkholderia_fungorum_MAG_03__testmultiplegenomes.RAST.CDS.255 or Paraburkholderia_fungorum_MAG_03__testmultiplegenomes.RAST.CDS.1665 | -
L-serine ammonia-lyase | L-Serine → NH3 + Pyruvate | cytosol_0 | 4.2.1.13, 4.3.1.17, 4.3.1.19 | ((Paraburkholderia_fungorum_MAG_03__testmultiplegenomes.RAST.CDS.2919 or Paraburkholderia_fungorum_MAG_03__testmultiplegenomes.RAST.CDS.1666 or Paraburkholderia_fungorum_MAG_03__testmultiplegenomes.RAST.CDS.1448) and (Paraburkholderia_fungorum_MAG_03__testmultiplegenomes.RAST.CDS.1448 or Paraburkholderia_fungorum_MAG_03__testmultiplegenomes.RAST.CDS.1666 or Paraburkholderia_fungorum_MAG_03__testmultiplegenomes.RAST.CDS.2919)) or Paraburkholderia_fungorum_MAG_03__testmultiplegenomes.RAST.CDS.914 or (Paraburkholderia_fungorum_MAG_03__testmultiplegenomes.RAST.CDS.6013 or Paraburkholderia_fungorum_MAG_03__testmultiplegenomes.RAST.CDS.432 or Paraburkholderia_fungorum_MAG_03__testmultiplegenomes.RAST.CDS.897) | -
L serine hydro lyase adding 1 C indol 3 ylglycerol 3 phosphate L tryptophan and glyceraldehyde 3 phosphate forming | L-Serine + Indoleglycerol phosphate → H2O + L-Tryptophan + Glyceraldehyde3-phosphate | cytosol_0 | 4.2.1.20 | Paraburkholderia_fungorum_MAG_03__testmultiplegenomes.RAST.CDS.6443 and Paraburkholderia_fungorum_MAG_03__testmultiplegenomes.RAST.CDS.6441 | -
S aminomethyldihydrolipoylprotein 6S tetrahydrofolate aminomethyltransferase ammonia forming | Tetrahydrofolate + S-Aminomethyldihydrolipoylprotein → NH3 + 5-10-Methylenetetrahydrofolate + Dihydrolipolprotein | cytosol_0 | 2.1.2.10 | Paraburkholderia_fungorum_MAG_03__testmultiplegenomes.RAST.CDS.2923 and Paraburkholderia_fungorum_MAG_03__testmultiplegenomes.RAST.CDS.2922 | -
glycine oxygen oxidoreductase deaminating | H2O + O2 + Glycine → NH3 + H2O2 + Glyoxalate | cytosol_0 | 1.4.3.19, 1.4.3.2, 1.4.3.3 | (Paraburkholderia_fungorum_MAG_03__testmultiplegenomes.RAST.CDS.3311 or Paraburkholderia_fungorum_MAG_03__testmultiplegenomes.RAST.CDS.243) or Paraburkholderia_fungorum_MAG_03__testmultiplegenomes.RAST.CDS.138 | -
glycine lipoylprotein oxidoreductase decarboxylating and acceptor aminomethylating | Glycine + H+ + Lipoylprotein → CO2 + S-Aminomethyldihydrolipoylprotein | cytosol_0 | 1.4.4.2 | Paraburkholderia_fungorum_MAG_03__testmultiplegenomes.RAST.CDS.2921 | -
L threonine acetaldehyde lyase glycine forming | L-Threonine ⇌ Glycine + Acetaldehyde | cytosol_0 | 4.1.2.5 | Paraburkholderia_fungorum_MAG_03__testmultiplegenomes.RAST.CDS.3230 or Paraburkholderia_fungorum_MAG_03__testmultiplegenomes.RAST.CDS.2349 | -
L-Allothreonine acetaldehyde-lyase | L-Allothreonine ⇌ Glycine + Acetaldehyde | cytosol_0 | 4.1.2.48, 4.1.2.49, 4.1.2.5 | Paraburkholderia_fungorum_MAG_03__testmultiplegenomes.RAST.CDS.2349 or Paraburkholderia_fungorum_MAG_03__testmultiplegenomes.RAST.CDS.3230 | -
Acetyl CoA glycine C acetyltransferase | Acetyl-CoA + Glycine → CoA + L-2-Amino-acetoacetate | cytosol_0 | 2.3.1.29 | Paraburkholderia_fungorum_MAG_03__testmultiplegenomes.RAST.CDS.6361 | -
L-Threonine:NAD+ oxidoreductase | NAD + L-Threonine ⇌ NADH + H+ + L-2-Amino-acetoacetate | cytosol_0 | 1.1.1.103 | Paraburkholderia_fungorum_MAG_03__testmultiplegenomes.RAST.CDS.6360 | -
Succinyl-CoA:glycine C-succinyl-transferase(decarboxylating) | Succinyl-CoA + Glycine + H+ → CO2 + CoA + 5-Aminolevulinate | cytosol_0 | 2.3.1.37 | unknown gene | -
Aminoacetone:oxygen oxidoreductase(deaminating)(flavin-containing) | H2O + O2 + Aminoacetone → NH3 + H2O2 + 2-Oxopropanal | cytosol_0 | 1.4.3.21, 1.4.3.4 | Paraburkholderia_fungorum_MAG_03__testmultiplegenomes.RAST.CDS.2144 | -
D-Glycerate:NADP+ 2-oxidoreductase | NADP + Glycerate ⇌ NADPH + H+ + Hydroxypyruvate | cytosol_0 | 1.1.1.79, 1.1.1.81 | Paraburkholderia_fungorum_MAG_03__testmultiplegenomes.RAST.CDS.3117 | -
D Glycerate NAD plus 2 oxidoreductase | NAD + Glycerate ⇌ NADH + H+ + Hydroxypyruvate | cytosol_0 | 1.1.1.26, 1.1.1.29, 1.1.1.81 | Paraburkholderia_fungorum_MAG_03__testmultiplegenomes.RAST.CDS.3117 | -
ATP:L-homoserine O-phosphotransferase | ATP + L-Homoserine → ADP + H+ + O-Phospho-L-homoserine | cytosol_0 | 2.7.1.39 | Paraburkholderia_fungorum_MAG_03__testmultiplegenomes.RAST.CDS.6488 | -
O phospho L homoserine phosphate lyase adding waterL threonine forming | H2O + O-Phospho-L-homoserine → Phosphate + L-Threonine | cytosol_0 | 4.2.3.1, 4.2.99.2 | Paraburkholderia_fungorum_MAG_03__testmultiplegenomes.RAST.CDS.1001 | -
L threonine ammonia lyase 2 oxobutanoate forming | L-Threonine → NH3 + 2-Oxobutyrate | cytosol_0 | 4.3.1.19 | Paraburkholderia_fungorum_MAG_03__testmultiplegenomes.RAST.CDS.897 or Paraburkholderia_fungorum_MAG_03__testmultiplegenomes.RAST.CDS.6013 or Paraburkholderia_fungorum_MAG_03__testmultiplegenomes.RAST.CDS.432 | -
O phospho L serine phosphohydrolase | H2O + phosphoserine → Phosphate + L-Serine | cytosol_0 | 3.1.3.3 | Paraburkholderia_fungorum_MAG_03__testmultiplegenomes.RAST.CDS.932 or Paraburkholderia_fungorum_MAG_03__testmultiplegenomes.RAST.CDS.778 or Paraburkholderia_fungorum_MAG_03__testmultiplegenomes.RAST.CDS.4999 | -
3-Phospho-D-glycerate:NAD+ 2-oxidoreductase | NAD + 3-Phosphoglycerate ⇌ NADH + H+ + 3-Phosphonooxypyruvate | cytosol_0 | 1.1.1.95 | Paraburkholderia_fungorum_MAG_03__testmultiplegenomes.RAST.CDS.5983 or Paraburkholderia_fungorum_MAG_03__testmultiplegenomes.RAST.CDS.6678 or Paraburkholderia_fungorum_MAG_03__testmultiplegenomes.RAST.CDS.2659 or Paraburkholderia_fungorum_MAG_03__testmultiplegenomes.RAST.CDS.2865 or Paraburkholderia_fungorum_MAG_03__testmultiplegenomes.RAST.CDS.496 or Paraburkholderia_fungorum_MAG_03__testmultiplegenomes.RAST.CDS.218 or Paraburkholderia_fungorum_MAG_03__testmultiplegenomes.RAST.CDS.3924 or Paraburkholderia_fungorum_MAG_03__testmultiplegenomes.RAST.CDS.6641 | -
3-Phosphoserine:2-oxoglutarate aminotransferase | 2-Oxoglutarate + phosphoserine ⇌ L-Glutamate + 3-Phosphonooxypyruvate | cytosol_0 | 2.6.1.52 | Paraburkholderia_fungorum_MAG_03__testmultiplegenomes.RAST.CDS.3688 | -
D-serine ammonia-lyase | D-Serine → NH3 + Pyruvate | cytosol_0 | 4.3.1.18 | Paraburkholderia_fungorum_MAG_03__testmultiplegenomes.RAST.CDS.5695 | -
choline dehydrogenase | NAD + Choline ⇌ NADH + H+ + Betaine aldehyde | cytosol_0 | 1.1.1.1 | Paraburkholderia_fungorum_MAG_03__testmultiplegenomes.RAST.CDS.1455 or (Paraburkholderia_fungorum_MAG_03__testmultiplegenomes.RAST.CDS.6688 or Paraburkholderia_fungorum_MAG_03__testmultiplegenomes.RAST.CDS.2669 or Paraburkholderia_fungorum_MAG_03__testmultiplegenomes.RAST.CDS.5274 or Paraburkholderia_fungorum_MAG_03__testmultiplegenomes.RAST.CDS.6051 or Paraburkholderia_fungorum_MAG_03__testmultiplegenomes.RAST.CDS.1285 or Paraburkholderia_fungorum_MAG_03__testmultiplegenomes.RAST.CDS.5111 or Paraburkholderia_fungorum_MAG_03__testmultiplegenomes.RAST.CDS.6548) | -
p-cumic alcohol:NAD+ oxidoreductase | H2O + NAD + Betaine aldehyde → NADH + 2 H+ + BET | cytosol_0 | 1.2.1.8 | Paraburkholderia_fungorum_MAG_03__testmultiplegenomes.RAST.CDS.1456 | -
p-Cumic alcohol:NADP+ oxidoreductase | H2O + NADP + Betaine aldehyde → NADPH + 2 H+ + BET | cytosol_0 | 1.2.1.8 | Paraburkholderia_fungorum_MAG_03__testmultiplegenomes.RAST.CDS.1456 | -

Genes: Paraburkholderia_fungorum_MAG_03__testmultiplegenomes.RAST.CDS.1456, Paraburkholderia_fungorum_MAG_03__testmultiplegenomes.RAST.CDS.2919, Paraburkholderia_fungorum_MAG_03__testmultiplegenomes.RAST.CDS.1666, Paraburkholderia_fungorum_MAG_03__testmultiplegenomes.RAST.CDS.1448, Paraburkholderia_fungorum_MAG_03__testmultiplegenomes.RAST.CDS.914, Paraburkholderia_fungorum_MAG_03__testmultiplegenomes.RAST.CDS.6013, Paraburkholderia_fungorum_MAG_03__testmultiplegenomes.RAST.CDS.432, Paraburkholderia_fungorum_MAG_03__testmultiplegenomes.RAST.CDS.897, Paraburkholderia_fungorum_MAG_03__testmultiplegenomes.RAST.CDS.1633, Paraburkholderia_fungorum_MAG_03__testmultiplegenomes.RAST.CDS.1460, Paraburkholderia_fungorum_MAG_03__testmultiplegenomes.RAST.CDS.255, Paraburkholderia_fungorum_MAG_03__testmultiplegenomes.RAST.CDS.1665, Paraburkholderia_fungorum_MAG_03__testmultiplegenomes.RAST.CDS.3311, Paraburkholderia_fungorum_MAG_03__testmultiplegenomes.RAST.CDS.243, Paraburkholderia_fungorum_MAG_03__testmultiplegenomes.RAST.CDS.138, Paraburkholderia_fungorum_MAG_03__testmultiplegenomes.RAST.CDS.1662, Paraburkholderia_fungorum_MAG_03__testmultiplegenomes.RAST.CDS.1450, Paraburkholderia_fungorum_MAG_03__testmultiplegenomes.RAST.CDS.1449, Paraburkholderia_fungorum_MAG_03__testmultiplegenomes.RAST.CDS.1663, Paraburkholderia_fungorum_MAG_03__testmultiplegenomes.RAST.CDS.1661, Paraburkholderia_fungorum_MAG_03__testmultiplegenomes.RAST.CDS.1451, Paraburkholderia_fungorum_MAG_03__testmultiplegenomes.RAST.CDS.1660, Paraburkholderia_fungorum_MAG_03__testmultiplegenomes.RAST.CDS.1452, Paraburkholderia_fungorum_MAG_03__testmultiplegenomes.RAST.CDS.2144, Paraburkholderia_fungorum_MAG_03__testmultiplegenomes.RAST.CDS.1002, Paraburkholderia_fungorum_MAG_03__testmultiplegenomes.RAST.CDS.6437, Paraburkholderia_fungorum_MAG_03__testmultiplegenomes.RAST.CDS.3117, Paraburkholderia_fungorum_MAG_03__testmultiplegenomes.RAST.CDS.6488, Paraburkholderia_fungorum_MAG_03__testmultiplegenomes.RAST.CDS.932, Paraburkholderia_fungorum_MAG_03__testmultiplegenomes.RAST.CDS.778, Paraburkholderia_fungorum_MAG_03__testmultiplegenomes.RAST.CDS.4999, Paraburkholderia_fungorum_MAG_03__testmultiplegenomes.RAST.CDS.1001, Paraburkholderia_fungorum_MAG_03__testmultiplegenomes.RAST.CDS.2921, Paraburkholderia_fungorum_MAG_03__testmultiplegenomes.RAST.CDS.5983, Paraburkholderia_fungorum_MAG_03__testmultiplegenomes.RAST.CDS.6678, Paraburkholderia_fungorum_MAG_03__testmultiplegenomes.RAST.CDS.2659, Paraburkholderia_fungorum_MAG_03__testmultiplegenomes.RAST.CDS.2865, Paraburkholderia_fungorum_MAG_03__testmultiplegenomes.RAST.CDS.496, Paraburkholderia_fungorum_MAG_03__testmultiplegenomes.RAST.CDS.218, Paraburkholderia_fungorum_MAG_03__testmultiplegenomes.RAST.CDS.3924, Paraburkholderia_fungorum_MAG_03__testmultiplegenomes.RAST.CDS.6641, Paraburkholderia_fungorum_MAG_03__testmultiplegenomes.RAST.CDS.2923, Paraburkholderia_fungorum_MAG_03__testmultiplegenomes.RAST.CDS.2922, Paraburkholderia_fungorum_MAG_03__testmultiplegenomes.RAST.CDS.6360, Paraburkholderia_fungorum_MAG_03__testmultiplegenomes.RAST.CDS.5695, Paraburkholderia_fungorum_MAG_03__testmultiplegenomes.RAST.CDS.3230, Paraburkholderia_fungorum_MAG_03__testmultiplegenomes.RAST.CDS.2349, Paraburkholderia_fungorum_MAG_03__testmultiplegenomes.RAST.CDS.1455, Paraburkholderia_fungorum_MAG_03__testmultiplegenomes.RAST.CDS.6688, Paraburkholderia_fungorum_MAG_03__testmultiplegenomes.RAST.CDS.2669, Paraburkholderia_fungorum_MAG_03__testmultiplegenomes.RAST.CDS.5274, Paraburkholderia_fungorum_MAG_03__testmultiplegenomes.RAST.CDS.6051, Paraburkholderia_fungorum_MAG_03__testmultiplegenomes.RAST.CDS.1285, Paraburkholderia_fungorum_MAG_03__testmultiplegenomes.RAST.CDS.5111, Paraburkholderia_fungorum_MAG_03__testmultiplegenomes.RAST.CDS.6548, Paraburkholderia_fungorum_MAG_03__testmultiplegenomes.RAST.CDS.6443, Paraburkholderia_fungorum_MAG_03__testmultiplegenomes.RAST.CDS.6441, Paraburkholderia_fungorum_MAG_03__testmultiplegenomes.RAST.CDS.6361, Paraburkholderia_fungorum_MAG_03__testmultiplegenomes.RAST.CDS.3688

Subsystem: Glycine, serine and threonine metabolism